MapMan bin: Chromatin organisation > post-translational histone modification > histone acetylation > histone acetyltransferase (HAC/HPCAT)
Species: Triticum dicoccoides
Database: MapMan bin assignment (PLAZA 5.0)
Identifier: 12.3.1.2
Parent bin: Chromatin organisation > post-translational histone modification > histone acetylation

Genes assigned to this bin (9):
LOC119336548, LOC119278935, TRIDC6BG019340, LOC119361891, LOC119328415, LOC119270729, LOC119352853, TRIDC6AG013890, TRIDC6BG059030
